Pyridoxal phosphate biosynthesis in Fibrella ES10-3-2-2

Genome GCF_002108455.1 (Bacteroidota); 5 of 8 orthologous groups present.

- PdxB, 4-phosphoerythronate dehydrogenase (COG1052; EC 1.1.1.290): A6C57_RS05405 (WP_085411123.1, 330 aa), A6C57_RS06260 (WP_229365036.1, 325 aa), A6C57_RS22500 (WP_085414329.1, 322 aa)
- dxs, Deoxyxylulose-5-phosphate synthase (COG1154; EC 2.2.1.7): A6C57_RS08705 (WP_085411750.1, 644 aa)
- pdxA, 4-hydroxy-L-threonine phosphate dehydrogenase PdxA (COG1995; EC 1.1.1.262): A6C57_RS15455 (WP_085412968.1, 594 aa)
- pdxJ, Pyridoxine 5'-phosphate synthase PdxJ (COG0854; EC 2.6.99.2): A6C57_RS08850 (WP_085411776.1, 247 aa)
- pdxH, Pyridoxine/pyridoxamine 5'-phosphate oxidase (COG0259; EC 1.4.3.5): A6C57_RS20025 (WP_085413886.1, 213 aa)
Not found in this genome: pdxK (COG2240), SNZ1 (COG0214), SNZ2 (COG0311)
